Threonine biosynthesis in Ruminococcus gnavus ATCC 29149

Genome GCF_009831375.1 (Clostridia); 1 of 3 orthologous groups present.

- ThrC, Threonine synthase (COG0498; EC 4.2.3.1): RGna_RS05670 (WP_009244459.1, 497 aa)
  O-phospho-L-homoserine + H2O = L-threonine + phosphate
Not found in this genome: ThrB (COG0083), SrkA (COG2334)
